A KEGG organism pathway
Organism: Aureibaculum algae (Prokaryotes > Bacteria > Bacteroidota > Aureibaculum)
The steps and any description are KEGG's general ones. This genome's genes are matched to them by orthology.

Reaction sequence 1:
(1) Phosphatidate => CDP-diacylglycerol. CTP + Phosphatidate <=> Diphosphate + CDP-diacylglycerol (R01799, EC 2.7.7.41). Catalysed by phosphatidate cytidylyltransferase: FF125_05915.
(2) CDP-diacylglycerol => Phosphatidylserine. CDP-diacylglycerol + L-Serine <=> CMP + Phosphatidylserine (R01800, EC 2.7.8.8). Catalysed by CDP-diacylglycerol---serine O-phosphatidyltransferase: FF125_12805.
(3) Phosphatidylserine => Phosphatidylethanolamine. Phosphatidylserine <=> Phosphatidylethanolamine + CO2 (R02055, EC 4.1.1.65). Catalysed by phosphatidylserine decarboxylase: FF125_05910.

Further reactions:
* 1,2-Diacyl-sn-glycerol => Phosphatidate. ATP + 1,2-Diacyl-sn-glycerol <=> ADP + Phosphatidate (R02240, EC 2.7.1.107). Catalysed by diacylglycerol kinase (ATP): FF125_06120.
* sn-Glycerol 3-phosphate <=> Glycerone phosphate. sn-Glycerol 3-phosphate + NAD+ <=> Glycerone phosphate + NADH + H+ (R00842, EC 1.1.1.94). Catalysed by glycerol-3-phosphate dehydrogenase (NAD(P)+): FF125_01810.
* 1-Acyl-sn-glycerol 3-phosphate => Phosphatidate. Phosphatidate + CoA <=> 1-Acyl-sn-glycerol 3-phosphate + Acyl-CoA (R02241, EC 2.3.1.51). Catalysed by 1-acyl-sn-glycerol-3-phosphate acyltransferase: FF125_00850, FF125_16585, FF125_20055.
* sn-Glycerol 3-phosphate <=> Glycerone phosphate. sn-Glycerol 3-phosphate + NADP+ <=> Glycerone phosphate + NADPH + H+ (R00844, EC 1.1.1.94). Catalysed by glycerol-3-phosphate dehydrogenase (NAD(P)+): FF125_01810.
* sn-Glycerol 3-phosphate <=> Glycerone phosphate. sn-Glycerol 3-phosphate + FAD <=> Glycerone phosphate + FADH2 (R00848, EC 1.1.5.3). Catalysed by glycerol-3-phosphate dehydrogenase: FF125_00015.
* CDP-diacylglycerol + Phosphatidylglycerol => Cardiolipin. Phosphatidylglycerol + CDP-diacylglycerol <=> Cardiolipin + CMP (R02030, EC 2.7.8.41). Catalysed by cardiolipin synthase (CMP-forming): FF125_09930.
* Phosphatidylglycerol => Cardiolipin. 2 Phosphatidylglycerol <=> Cardiolipin + Glycerol (R07390, EC 2.7.8.-). Catalysed by cardiolipin synthase A/B: cls (FF125_12260).
* Phosphatidylglycerol => Cardiolipin. Phosphatidylglycerol + Phosphatidylethanolamine <=> Cardiolipin + Ethanolamine (R11062, EC 2.7.8.-). Catalysed by cardiolipin synthase C: FF125_15865.

Name of this pathway: Glycerophospholipid metabolism - Aureibaculum algae
KEGG pathway fbe00564
Class: Metabolism > Lipid metabolism

Modules complete in this genome:
* Phosphatidylethanolamine (PE) biosynthesis, PA => PS => PE (M00093)
